Organism: Corynebacterium liangguodongii. Proteins placed by automatic annotation (unreviewed entries).

Sub-pathway: L-valine from pyruvate
Step 1 of 4: acetolactate synthase (EC 2.2.1.6). Genes: C3E79_04740 (A0A2S0WDN5), C3E79_04735 (A0A2S0WDP0)
  2 pyruvate + H(+) = (2S)-2-acetolactate + CO2 [RHEA:25249]
Step 2 of 4: ketol-acid reductoisomerase (NADP(+)) (EC 1.1.1.86); ketol-acid reductoisomerase [NAD(P)(+)] (EC 1.1.1.383). Genes: ilvC (C3E79_04745, A0A2S0WDY1)
  (2R)-2,3-dihydroxy-3-methylbutanoate + NADP(+) = (2S)-2-acetolactate + NADPH + H(+) [RHEA:22068]
  (2R,3R)-2,3-dihydroxy-3-methylpentanoate + NADP(+) = (S)-2-ethyl-2-hydroxy-3-oxobutanoate + NADPH + H(+) [RHEA:13493]
Step 3 of 4: dihydroxy-acid dehydratase (EC 4.2.1.9). Genes: ilvD (C3E79_04720, A0A2S0WDL4)
  (2R,3R)-2,3-dihydroxy-3-methylpentanoate = (S)-3-methyl-2-oxopentanoate + H2O [RHEA:27694]
  (2R)-2,3-dihydroxy-3-methylbutanoate = 3-methyl-2-oxobutanoate + H2O [RHEA:24809]
Step 4 of 4: branched-chain-amino-acid transaminase (EC 2.6.1.42). Genes: C3E79_07715 (A0A2S0WF33)
  L-leucine + 2-oxoglutarate = 4-methyl-2-oxopentanoate + L-glutamate [RHEA:18321]
  L-valine + 2-oxoglutarate = 3-methyl-2-oxobutanoate + L-glutamate [RHEA:24813]
  L-isoleucine + 2-oxoglutarate = (S)-3-methyl-2-oxopentanoate + L-glutamate [RHEA:24801]

Pathway: L-valine biosynthesis (amino-acid biosynthesis) in Corynebacterium liangguodongii.
